AGORA2 Coprobacillus cateniformis D6: Nucleotide salvage pathway
Organism: Coprobacillus cateniformis D6
4 reactions and 3 genes.

reaction | equation | compartment | EC | gene rule | PMID
Adenine Phosphoribosyltransferase | Adenine + 5-Phospho-alpha-D-ribose 1-diphosphate → AMP + Diphosphate | cytosol | 2.4.2.7, 2.4.2.8 | HMPREF0273_RS0102005 | -
Guanine Phosphoribosyltransferase | Guanine + 5-Phospho-alpha-D-ribose 1-diphosphate → GMP + Diphosphate | cytosol | 2.4.2.22, 2.4.2.7, 2.4.2.8 | hpt [HMPREF0273_RS0111790] | -
Hypoxanthine Phosphoribosyltransferase (Hypoxanthine) | Hypoxanthine + 5-Phospho-alpha-D-ribose 1-diphosphate → IMP + Diphosphate | cytosol | 2.4.2.8 | hpt [HMPREF0273_RS0111790] | -
uracil phosphoribosyltransferase | 5-Phospho-alpha-D-ribose 1-diphosphate + uracil → Diphosphate + UMP | cytosol | 2.4.2.9 | upp [HMPREF0273_RS0110145] | -